Heme A biosynthesis in Marinibacterium profundimaris

Class: Porphyrin-containing compound metabolism. Proteins placed by automatic annotation (unreviewed entries).

Sub-pathway: heme A from heme O
Step 1 of 1: heme a synthase (EC 1.17.99.9). Genes: ctaA (ATO3_01395, A0A225NR11)
  Fe(II)-heme o + 2 A + H2O = Fe(II)-heme a + 2 AH2 [RHEA:63388]
